# Terpenoid backbone biosynthesis - Bartonella quintana RM-11
KEGG pathway bqr00900
Organism: Bartonella quintana RM-11 (Prokaryotes > Bacteria > Alphaproteobacteria > Bartonella)
Derived from the reference map by orthology, which does not show that the pathway is active here.
Class: Metabolism > Metabolism of terpenoids and polyketides

Terpenoids, also known as isoprenoids, are a large class of natural products consisting of isoprene (C5) units. There are two biosynthetic pathways, the mevalonate pathway and the non-mevalonate pathway or the MEP/DOXP pathway, for the terpenoid building blocks: isopentenyl diphosphate (IPP) and dimethylallyl diphosphate (DMAPP). The action of prenyltransferases then generates higher-order building blocks: geranyl diphosphate (GPP), farsenyl diphosphate (FPP), and geranylgeranyl diphosphate (GGPP), which are the precursors of monoterpenoids (C10), sesquiterpenoids (C15), and diterpenoids (C20), respectively. Condensation of these building blocks gives rise to the precursors of sterols (C30) and carotenoids (C40). The MEP/DOXP pathway is absent in higher animals and fungi, but in green plants the MEP/DOXP and mevalonate pathways co-exist in separate cellular compartments. The MEP/DOXP pathway, operating in the plastids, is responsible for the formation of essential oil monoterpenes and linalyl acetate, some sesquiterpenes, diterpenes, and carotenoids and phytol. The mevalonate pathway, operating in the cytosol, gives rise to triterpenes, sterols, and most sesquiterpenes.

[C5 isoprenoid biosynthesis, non-mevalonate pathway (module M00096, partly present)]
Step 1: D-Glyceraldehyde 3-phosphate + Pyruvate <=> 1-Deoxy-D-xylulose 5-phosphate. Pyruvate + D-Glyceraldehyde 3-phosphate <=> 1-Deoxy-D-xylulose 5-phosphate + CO2 (R05636, EC 2.2.1.7). Catalysed by 1-deoxy-D-xylulose-5-phosphate synthase: RM11_0340.
Step 2: 1-Deoxy-D-xylulose 5-phosphate => 2-C-Methyl-D-erythritol 4-phosphate. Reaction R05688. No gene is listed for this step.
Step 3: 2-C-Methyl-D-erythritol 4-phosphate => 4-(Cytidine 5'-diphospho)-2-C-methyl-D-erythritol. 2-C-Methyl-D-erythritol 4-phosphate + CTP <=> 4-(Cytidine 5'-diphospho)-2-C-methyl-D-erythritol + Diphosphate (R05633, EC 2.7.7.60). Catalysed by 2-C-methyl-D-erythritol 4-phosphate cytidylyltransferase / 2-C-methyl-D-erythritol 2,4-cyclodiphosphate synthase: RM11_0482.
Step 4: 4-(Cytidine 5'-diphospho)-2-C-methyl-D-erythritol => 2-Phospho-4-(cytidine 5'-diphospho)-2-C-methyl-D-erythritol. 4-(Cytidine 5'-diphospho)-2-C-methyl-D-erythritol + ATP <=> 2-Phospho-4-(cytidine 5'-diphospho)-2-C-methyl-D-erythritol + ADP (R05634, EC 2.7.1.148). Catalysed by 4-diphosphocytidyl-2-C-methyl-D-erythritol kinase: RM11_0303.
Step 5: 2-Phospho-4-(cytidine 5'-diphospho)-2-C-methyl-D-erythritol => 2-C-Methyl-D-erythritol 2,4-cyclodiphosphate. 2-Phospho-4-(cytidine 5'-diphospho)-2-C-methyl-D-erythritol <=> 2-C-Methyl-D-erythritol 2,4-cyclodiphosphate + CMP (R05637, EC 4.6.1.12). Catalysed by 2-C-methyl-D-erythritol 4-phosphate cytidylyltransferase / 2-C-methyl-D-erythritol 2,4-cyclodiphosphate synthase: RM11_0482.
Step 6: 2-C-Methyl-D-erythritol 2,4-cyclodiphosphate => 1-Hydroxy-2-methyl-2-butenyl 4-diphosphate. 2-C-Methyl-D-erythritol 2,4-cyclodiphosphate + 2 Reduced ferredoxin <=> 1-Hydroxy-2-methyl-2-butenyl 4-diphosphate + H2O + 2 Oxidized ferredoxin (R08689, EC 1.17.7.1). Catalysed by (E)-4-hydroxy-3-methylbut-2-enyl-diphosphate synthase: RM11_1120. Alternatively: 1-Hydroxy-2-methyl-2-butenyl 4-diphosphate + H2O + Oxidized flavodoxin <=> 2-C-Methyl-D-erythritol 2,4-cyclodiphosphate + Reduced flavodoxin (R10859, EC 1.17.7.3). Catalysed by (E)-4-hydroxy-3-methylbut-2-enyl-diphosphate synthase: RM11_1120.
Step 7: 1-Hydroxy-2-methyl-2-butenyl 4-diphosphate => Isopentenyl diphosphate. 1-Hydroxy-2-methyl-2-butenyl 4-diphosphate + 2 Reduced ferredoxin + 2 H+ <=> Isopentenyl diphosphate + 2 Oxidized ferredoxin + H2O (R05884, EC 1.17.7.4). Catalysed by 4-hydroxy-3-methylbut-2-en-1-yl diphosphate reductase: RM11_0347.
Step 8: Isopentenyl diphosphate <=> Dimethylallyl diphosphate. Reaction R01123. No gene is listed for this step.

[C10-C20 isoprenoid biosynthesis, bacteria (module M00364, partly present)]
Step 1: Dimethylallyl diphosphate + Isopentenyl diphosphate => Geranyl diphosphate. Dimethylallyl diphosphate + Isopentenyl diphosphate <=> Diphosphate + Geranyl diphosphate (R01658, EC 2.5.1.1). Catalysed by farnesyl diphosphate synthase: RM11_1119.
Step 2: Geranyl diphosphate + Isopentenyl diphosphate => trans,trans-Farnesyl diphosphate. Geranyl diphosphate + Isopentenyl diphosphate <=> Diphosphate + trans,trans-Farnesyl diphosphate (R02003, EC 2.5.1.10). Catalysed by farnesyl diphosphate synthase: RM11_1119.
Step 3: trans,trans-Farnesyl diphosphate + Isopentenyl diphosphate => Geranylgeranyl diphosphate. Reaction R02061. No gene is listed for this step.

[Further reactions]
1-Hydroxy-2-methyl-2-butenyl 4-diphosphate => Dimethylallyl diphosphate. Dimethylallyl diphosphate + 2 Oxidized ferredoxin + H2O <=> 1-Hydroxy-2-methyl-2-butenyl 4-diphosphate + 2 Reduced ferredoxin + 2 H+ (R08210, EC 1.17.7.4). Catalysed by 4-hydroxy-3-methylbut-2-en-1-yl diphosphate reductase: RM11_0347.
trans,trans-Farnesyl diphosphate => all-trans-Octaprenyl diphosphate. trans,trans-Farnesyl diphosphate + 5 Isopentenyl diphosphate <=> all-trans-Octaprenyl diphosphate + 5 Diphosphate (R09248, EC 2.5.1.90). Catalysed by octaprenyl-diphosphate synthase: RM11_0300.

[Compounds on the reference map, across all species]
Pyruvate; Acetyl-CoA; D-Glyceraldehyde 3-phosphate; Isopentenyl diphosphate; Dimethylallyl diphosphate; Acetoacetyl-CoA; Geranyl diphosphate; Geranylgeranyl diphosphate; (S)-3-Hydroxy-3-methylglutaryl-CoA; (R)-Mevalonate; trans,trans-Farnesyl diphosphate; (R)-5-Phosphomevalonate; (2E,6E)-Farnesol; (R)-5-Diphosphomevalonate; all-trans-Hexaprenyl diphosphate; cis-1,4-Polyisoprene; 2-trans,6-trans-Farnesal; all-trans-Nonaprenyl diphosphate; all-trans-Octaprenyl diphosphate; all-trans-Heptaprenyl diphosphate; Protein C-terminal S-farnesyl-L-cysteine; di-trans,poly-cis-Undecaprenyl diphosphate; Protein C-terminal S-farnesyl-L-cysteine methyl ester; Phytyl diphosphate; ditrans,polycis-Polyprenyl diphosphate; Polyprenol; 2-C-Methyl-D-erythritol 4-phosphate; 4-(Cytidine 5'-diphospho)-2-C-methyl-D-erythritol; 2-Phospho-4-(cytidine 5'-diphospho)-2-C-methyl-D-erythritol; 1-Deoxy-D-xylulose 5-phosphate; 2-C-Methyl-D-erythritol 2,4-cyclodiphosphate; 1-Hydroxy-2-methyl-2-butenyl 4-diphosphate; Isoprene; 2-cis,6-trans-Farnesyl diphosphate; all-trans-Decaprenyl diphosphate; trans,octacis-Decaprenyl diphosphate; Farnesylcysteine; 2-cis,6-cis-Farnesyl diphosphate; tritrans,heptacis-Undecaprenyl diphosphate; trans,polycis-Polyprenyl diphosphate; S-Farnesyl protein; trans,trans-Farnesyl phosphate; Isopentenyl phosphate; (R)-Mevalonate 3-phosphate; (R)-Mevalonate 3,5-bisphosphate; trans-Anhydromevalonate 5-phosphate

[Related pathways]
Glycolysis / Gluconeogenesis; Ubiquinone and other terpenoid-quinone biosynthesis; Cysteine and methionine metabolism; Carotenoid biosynthesis
